# Vibrio cholerae 2012EL-2176

Carbohydrate-active enzymes of this genome, by CAZy family (locus or protein name [GenBank protein]).
Taxonomy ID: 666
Lineage: cellular organisms; Bacteria; Pseudomonadati; Pseudomonadota; Gammaproteobacteria; Vibrionales; Vibrionaceae; Vibrio
Glycoside Hydrolases (GH) in 38 proteins; GlycosylTransferases (GT) in 22 proteins; Polysaccharide Lyases (PL) in 1 proteins; Carbohydrate Esterases (CE) in 5 proteins; Auxiliary Activitys (AA) in 2 proteins; Carbohydrate-Binding Modules (CBM) in 19 proteins

GH1
  EN18_10985 [AIT29568.1]
GH2
  EN18_14750 (LacZ) [AIT30281.1]
GH3
  EN18_06865 [AIT28774.1]
GH4
  EN18_09710 [AIT29317.1]
GH9
  EN18_06025 [AIT28610.1]
GH13
  EN18_04910 [AIT32148.1]
  EN18_02600 [AIT31699.1]
  EN18_07900 [AIT28973.1]
GH18+CBM5
  EN18_08695 [AIT29122.1]
  EN18_03905 [AIT31953.1]
GH19+CBM5
  EN18_07235 [AIT28842.1]
GH20
  EN18_06015 [AIT28608.1]
  EN18_14195 [AIT30174.1]
GH23
  EN18_06900 [AIT28781.1]
  EN18_07695 [AIT28933.1]
  EN18_19285 [AIT31098.1]
GH23+CBM50+CBM50+CBM50
  EN18_14285 [AIT30191.1]
GH32
  EN18_01665 [AIT31523.1]
GH36
  EN18_11640 (fragment) [AIT29694.1]
  EN18_11635 (fragment) [AIT29693.1]
GH73
  EN18_14070 [AIT30149.1]
GH77
  EN18_03845 [AIT31941.1]
GH94
  EN18_06010 [AIT28607.1]
GH102
  EN18_14650 [AIT30263.1]
GH103
  EN18_12890 [AIT29932.1]
GH186
  EN18_09730 [AIT29321.1]
GHnc
  EN18_06685 [AIT28738.1]
  EN18_04985 [AIT32163.1]
  EN18_00005 [AIT32151.1]
  EN18_10375 [AIT29448.1]
  EN18_13185 [AIT29990.1]
  EN18_08085 [AIT29006.1]
GT1
  EN18_15460 [AIT30421.1]
GT2
  EN18_18020 [AIT30891.1]
  EN18_09725 [AIT29320.1]
GT4
  EN18_07980 [AIT28985.1]
  EN18_07955 [AIT28980.1]
  EN18_18175 [AIT30921.1]
GT4+CE4
  EN18_18090 [AIT30905.1]
GT5
  EN18_11815 [AIT29728.1]
GT9
  EN18_18025 [AIT30892.1]
  EN18_18015 [AIT30890.1]
  EN18_18075 [AIT30902.1]
GT19
  EN18_14330 (LpxB) [AIT30200.1]
GT26
  EN18_07990 [AIT28987.1]
GT28
  EN18_15050 (MurG) [AIT30341.1]
GT30
  EN18_18060 [AIT30899.1]
GT32
  EN18_18065 [AIT30900.1]
GT35
  EN18_03840 [AIT31940.1]
GT51
  EN18_16205 [AIT30562.1]
  EN18_05960 [AIT28597.1]
GT119
  EN18_15055 [AIT30342.1]
  EN18_08090 [AIT29007.1]
GT121
  EN18_18080 [AIT30903.1]
PLnc
  EN18_08000 [AIT28989.1]
CE4+CBM12+CBM12
  EN18_09690 [AIT29313.1]
CE9
  EN18_08300 (NagA) [AIT29048.1]
  EN18_12060 [AIT29774.1]
CE11
  EN18_15025 (LpxC) [AIT30336.1]
AA10+CBM5
  EN18_04415 [AIT32052.1]
AA10+CBM73
  EN18_02390 [AIT31658.1]
CBM5+CBM73+GH18
  EN18_12870 [AIT29929.1]
CBM5+GH18
  EN18_01860 [AIT31561.1]
CBM40+GH33+CBMnc+GH33
  EN18_12065 [AIT29775.1]
CBM41+CBM41
  EN18_16500 [AIT30620.1]
CBM48+GH13
  EN18_03850 [AIT31942.1]
  EN18_03385 [AIT31852.1]
  EN18_16505 (fragment) [AIT30621.1]
CBM50
  EN18_17320 [AIT30767.1]
  EN18_19635 [AIT31164.1]
CBM50+CBM50+CBM50
  EN18_18655 [AIT30998.1]